Galactose metabolism - Rhodanobacter denitrificans
KEGG pathway rhd00052
Organism: Rhodanobacter denitrificans (Prokaryotes > Bacteria > other Gammaproteobacteria > Rhodanobacter)
Projected from a reference pathway through KEGG orthologs, so not all of it need apply to this organism.
Class: Metabolism > Carbohydrate metabolism

Galactose degradation, Leloir pathway, galactose => alpha-D-glucose-1P (module M00632, partly present)
1) D-Galactose <=> alpha-D-Galactose (R10619, EC 5.1.3.3). Catalysed by aldose 1-epimerase: R2APBS1_3679.
2) alpha-D-Galactose => alpha-D-Galactose 1-phosphate. Reaction R01092. No gene is listed for this step.
3) alpha-D-Galactose 1-phosphate + UDP-glucose <=> UDP-alpha-D-galactose + D-Glucose 1-phosphate. Reaction R00955. No gene is listed for this step.
4) UDP-alpha-D-galactose <=> UDP-glucose. UDP-glucose <=> UDP-alpha-D-galactose (R00291, EC 5.1.3.2). Catalysed by UDP-glucose 4-epimerase: R2APBS1_2150.

Further reactions
* D-Tagatose 6-phosphate <=> D-Tagatose 1,6-bisphosphate. D-Tagatose 6-phosphate + ATP <=> D-Tagatose 1,6-bisphosphate + ADP (R03236, EC 2.7.1.11). Catalysed by ATP-dependent phosphofructokinase / diphosphate-dependent phosphofructokinase: R2APBS1_0376.
* D-Tagatose 1,6-bisphosphate <=> Glycerone phosphate + D-Glyceraldehyde 3-phosphate (R01069, EC 4.1.2.40). Catalysed by D-tagatose-1,6-bisphosphate aldolase subunit GatZ/KbaZ: R2APBS1_3426.
* alpha-D-Glucose <=> alpha-D-Glucose 6-phosphate. ATP + alpha-D-Glucose <=> ADP + alpha-D-Glucose 6-phosphate (R01786, EC 2.7.1.2). Catalysed by glucokinase: R2APBS1_0166, R2APBS1_3541.
* alpha-D-Galactosyl-(1->3)-1D-myo-inositol <=> D-Galactose + myo-Inositol. alpha-D-Galactosyl-(1->3)-1D-myo-inositol + H2O <=> myo-Inositol + D-Galactose (R01194, EC 3.2.1.22). Catalysed by alpha-galactosidase: R2APBS1_3424.
* Raffinose => Sucrose. Raffinose + H2O <=> D-Galactose + Sucrose (R01103, EC 3.2.1.22). Catalysed by alpha-galactosidase: R2APBS1_3424.
* Sucrose => D-Glucose + D-Fructose. Sucrose + H2O <=> D-Fructose + D-Glucose (R00801, EC 3.2.1.20). Catalysed by alpha-glucosidase: R2APBS1_3095, R2APBS1_3099, R2APBS1_3100.
* Melibiose => D-Galactose + D-Glucose. Melibiose + H2O <=> D-Galactose + D-Glucose (R01101, EC 3.2.1.22). Catalysed by alpha-galactosidase: R2APBS1_3424.
* Stachyose => D-Galactose + Raffinose. Stachyose + H2O <=> Raffinose + D-Galactose (R03634, EC 3.2.1.22). Catalysed by alpha-galactosidase: R2APBS1_3424.
* D-Gal alpha 1->6D-Gal alpha 1->6D-Glucose => Melibiose + D-Galactose. D-Gal alpha 1->6D-Gal alpha 1->6D-Glucose + H2O <=> D-Galactose + Melibiose (R05549, EC 3.2.1.22). Catalysed by alpha-galactosidase: R2APBS1_3424.
* D-Glucose 1-phosphate <=> UDP-glucose. UTP + D-Glucose 1-phosphate <=> Diphosphate + UDP-glucose (R00289, EC 2.7.7.9). Catalysed by UTP--glucose-1-phosphate uridylyltransferase: R2APBS1_1805.
* D-Glucose 1-phosphate <=> alpha-D-Glucose 6-phosphate (R00959, EC 5.4.2.2). Catalysed by phosphoglucomutase: R2APBS1_3910; phosphomannomutase / phosphoglucomutase: R2APBS1_0585, R2APBS1_3851.
* 3-beta-D-Galactosyl-sn-glycerol <=> Glycerol + D-Galactose. 3-beta-D-Galactosyl-sn-glycerol + H2O <=> D-Galactose + Glycerol (R01104, EC 3.2.1.22). Catalysed by alpha-galactosidase: R2APBS1_3424.
* Epimelibiose <=> D-Mannose + D-Galactose. Epimelibiose + H2O <=> D-Mannose + D-Galactose (R01329, EC 3.2.1.22). Catalysed by alpha-galactosidase: R2APBS1_3424.
* Melibiitol <=> D-Sorbitol + D-Galactose. Melibiitol + H2O <=> D-Sorbitol + D-Galactose (R02926, EC 3.2.1.22). Catalysed by alpha-galactosidase: R2APBS1_3424.
* D-Galactosamine 6-phosphate => D-Tagatose 6-phosphate. D-Galactosamine 6-phosphate + H2O <=> D-Tagatose 6-phosphate + Ammonia (R08365, EC 3.5.99.-). Catalysed by D-galactosamine 6-phosphate deaminase/isomerase: R2APBS1_3427.
